Organism: Corynebacterium auriscanis. Proteins placed by automatic annotation (unreviewed entries).

Other members. Genes: pafA (MA47_00120, A0A0A2DJF3)

Pathway: protein pupylation (protein modification) in Corynebacterium auriscanis.
